3',5'-cyclic di-GMP biosynthesis in Azotobacter chroococcum NCIMB 8003

Class: Purine metabolism. Proteins placed by automatic annotation (unreviewed entries).

Member: diguanylate cyclase (EC 2.7.7.65). Genes: Achr_870 (A0A0C4WIR1)
  2 GTP = 3',3'-c-di-GMP + 2 diphosphate [RHEA:24898]
